Pathway: Bacterial secretion system - Bordetella sp. H567
KEGG pathway boh03070
Organism: Bordetella sp. H567 (Prokaryotes > Bacteria > Betaproteobacteria > Bordetella)
Derived from the reference map by orthology, which does not show that the pathway is active here.
Class: Environmental Information Processing > Membrane transport

Gram-negative bacteria secrete a wide range of proteins whose functions include biogenesis of organelles, such as pilli and flagella, nutrient acquisition, virulence, and efflux of drugs and other toxins. Six distinct secretion systems have been shown to mediate protein export through the inner and outer membranes of Gram-negative bacteria. These pathways are highly conserved throughout the Gram-negative bacterial species. In Gram-positive bacteria, secreted proteins are commonly translocated across the single membrane by the Sec pathway or the two-arginine (Tat) pathway.

Genes:
* AKI39_19320: hypothetical protein [K04056]
* AKI39_19340: hypothetical protein [K03222]
* ssaR (AKI39_19305): type III secretion system protein SsaR [K03226]
* AKI39_19300: type III secretion protein HrpO [K03227]
* AKI39_19295: type III secretion system protein [K03228]
* AKI39_19290: hypothetical protein [K03229]
* AKI39_19385: Low calcium response locus protein D [K03230]
* fliI (AKI39_19325): ATP synthase [K03224; EC 7.4.2.8]
* AKI39_19310: hypothetical protein [K03225]
* AKI39_19330: hypothetical protein [K03223]
* AKI39_24140: general secretion pathway protein GspD [K02453]
* AKI39_24095: hypothetical protein [K02452]
* AKI39_24150: general secretion pathway protein GspF [K02455]
* AKI39_24100: hypothetical protein [K02456]
* AKI39_24105: hypothetical protein [K02457]
* AKI39_24110: general secretion pathway protein GspI [K02458]
* AKI39_24115: hypothetical protein [K02459]
* AKI39_24120: hypothetical protein [K02460]
* AKI39_24125: hypothetical protein [K02461]
* AKI39_24145: general secretion pathway protein GspE [K02454; EC 7.4.2.8]
* AKI39_04190: preprotein translocase subunit SecD [K03072]
* AKI39_04185: preprotein translocase subunit SecF [K03074]
* AKI39_24550: preprotein translocase subunit SecE [K03073]
* AKI39_18310: preprotein translocase subunit SecG [K03075]
* secY (AKI39_24325): preprotein translocase subunit SecY [K03076]
* AKI39_04195: preprotein translocase subunit YajC [K03210]
* AKI39_24735: insertase [K03217]
* secA (AKI39_19595): preprotein translocase subunit SecA [K03070; EC 7.4.2.8]
* AKI39_02560: cell division protein FtsY [K03110]
* AKI39_23000: preprotein translocase subunit SecB [K03071]
* AKI39_01945: signal recognition particle [K03106; EC 3.6.5.4]
* AKI39_00615: preprotein translocase subunit TatA [K03116]
* AKI39_00620: hypothetical protein [K03117]
* AKI39_00625: twin-arginine protein translocation system subunit TatC [K03118]
* AKI39_04005: type VI secretion protein Vgr [K11904]
* AKI39_19910: type VI secretion system Vgr family protein [K11904]
* AKI39_24495: type VI secretion protein Vgr [K11904]
* AKI39_03985: hypothetical protein [K11903]
* AKI39_19945: hypothetical protein [K11903]
* AKI39_03935: hypothetical protein [K11906]
* AKI39_03920: hypothetical protein [K11891]
* AKI39_19885: hypothetical protein [K11891]
* AKI39_03925: hypothetical protein [K11892]
* AKI39_03945: hypothetical protein [K11907]
* AKI39_19925: AAA family ATPase [K11907]
